MapMan bin: Nutrient uptake > nitrogen assimilation > nitrate uptake system > signalling factor (NRG2)
Species: Schrenkiella parvula
Database: MapMan bin assignment (PLAZA 5.0)
Identifier: 25.1.2.2
Parent bin: Nutrient uptake > nitrogen assimilation > nitrate uptake system

Genes assigned to this bin (2):
- Sp1g00160
- Sp4g26930
